Phospholipid metabolism in Streptomyces luteoverticillatus

Class: Lipid metabolism. Proteins placed by automatic annotation (unreviewed entries).

Member: CDP-diacylglycerol--glycerol-3-phosphate 1-phosphatidyltransferase (EC 2.7.8.5). Genes: pgsA (EKH77_24060, A0A3S9PN93)
  a CDP-1,2-diacyl-sn-glycerol + sn-glycerol 3-phosphate = a 1,2-diacyl-sn-glycero-3-phospho-(1'-sn-glycero-3'-phosphate) + CMP + H(+) [RHEA:12593]
Other members. Genes: EKH77_04780 (A0A3Q9FRV8)
